GPC4
Organism: Homo sapiens
Evidence: text mining, prediction, high-throughput screens or automatic expansion of pathway diagrams; not curated as such by hand
Identifier: O75487
Protein name: Glypican-4

Text-mined or predicted regulation:
SP3 (Transcription factor Sp3) induces transcription of GPC4 [ExTRI; PMID 15297147]
Transcription factors without a cited paper, each regulates transcription of GPC4: CTCF, ESR1, FOS, FOXA1, FOXP1, GATA3, PRDM14, TAL1, TFAP2C [PAZAR, DoRothEA confidence D]; NANOG, POU5F1, SMAD4 [ReMap, DoRothEA confidence D]